Organism: Brassica oleracea
Source: MapMan bin assignment (PLAZA 5.0)

Genes assigned to this bin (1):
- BolC5t33400H

MapMan bin: RNA processing > pre-mRNA splicing > spliceosome-associated non-snRNP MOS4-associated complex (MAC) > associated components > component ISY1/MAC8
Identifier: 16.2.5.2.4
Parent bin: RNA processing > pre-mRNA splicing > spliceosome-associated non-snRNP MOS4-associated complex (MAC) > associated components
